Organism: Mus musculus (translated from human by orthology)

Regulation collected from pathway and interaction resources:
- Binding partners, no direction known: Ccdc22 [HINT, IntAct; PMID 23563313, 26496610, 33961781, 35271311, 37172566, 38459129]; Ccdc93 [HINT, IntAct; PMID 25355947, 26496610, 33961781, 35271311, 37172566]; Commd1 [HINT, HPRD, HuRI, IntAct, Lit-BM-17; PMID 15799966, 16573520, 23563313, 33961781, 35271311, 37172566, 38459129, 25416956, 32296183]; Commd9 [HINT, HuRI, IntAct; PMID 33961781, 35271311, 37172566, 38459129, 32296183]

Target: Commd6
Identifier: Q3V4B5
Protein name: COMM domain-containing protein 6